EMBL GEMs Bosea lupini LMG 26383 CCUG 61248 R 45681: Exchange and demand reactions
Organism: Bosea lupini LMG 26383 CCUG 61248 R 45681
197 reactions.

Boundary reactions, extracellular space, both ways: D-Glucose; H2O; 2',3'-Cyclic AMP; 2',3'-Cyclic CMP; 2',3'-Cyclic GMP; 2',3'-Cyclic UMP; 2-Dehydro-D-gluconate; H+; Bicarbonate; 2-Phosphoglycolate; L-Leucine; 3'-AMP; 3'-cmp; 3'-GMP; 3 Hydroxyphenylacetic acid; 3-Methylbutanoic acid; 3-Oxoadipate; 3'-UMP; 4-Hydroxybenzaldehyde; 4-Hydroxybenzoate; L-Alanine; Chloride; Dextrin; L-Arabinose; Acetoacetate; Acetaldehyde; Acetate; Choline; N-Acetylneuraminate; Phosphate; Ammonium; Agmatine; 2-Oxoglutarate; L-Malate; L-Asparagine; D-Alanine; L-Glutamine; Glycine; L-Threonine; L-Arginine; Cys-Gly; Maltose; N-Acetyl-D-glucosamine(anhydrous)N-Acetylmuramic acid; D Arabinose; Fe3+; L-Lysine; Ornithine; L-Aspartate; Arsenite; Arsenate; Potassium; L-Proline; Methanol; Butanesulfonate; Butanesulfonate; Butyrate (n-C4:0); Benzaldehyde; Benzoate; Calcium; Choline sulfate; Citrate; Magnesium; Mn2+; Co2+; Zinc; Succinate; Formate; Oxalate; CO2; Cu2+; Cu+; Cyanate; O2; L-Glutamate; Diacetyl; Decanoate (n-C10:0); Dodecanoate (n-C12:0); Deoxyribose; D-Galacturonate; Hexadecanoate (n-C16:0); Hexadecenoate (n-C16:1); Octadecanoate (n-C18:0); Octadecenoate (n-C18:1); Tetradecanoate (n-C14:0); Ethanolamine; Ethanesulfonate; Ethanesulfonate; Ethanol; H2; Fe2+; Enterochelin; Folate; D-Fructose; Fumarate; Sn-Glycero-3-phosphocholine; Sn-Glycero-3-phospho-1-inositol; Glycerophosphoserine; D-Galactose; L-Galactonate; D-Galactonate; D Galactarate; D-Galactarate; Reduced glutathione; D-Glucarate; D-Glucuronate; Glycerol 3-phosphate; Glycine betaine; Glycerol 2-phosphate; Glycerol; Guanosine; Guanine; Hydrogen sulfide; 3-hydroxycinnamic acid; Hexanesulfonate; L-Histidine; 4-Hydroxyphenylacetate; 3-(3-hydroxy-phenyl)propionate; Hypoxanthine; Taurine; L-Isoleucine; Myo-Inositol; Isethionic acid; Isethionate; KDO(2)-lipid IV(A); Alpha L Arabinan; Lactose; L-Cysteate; L-Lactate; D-Malate; Maltoheptaose; Mannotetraose; Two linked disacharide pentapeptide murein units (uncrosslinked, middle of chain); Two disacharide linked murein units, pentapeptide crosslinked tetrapeptide (A2pm->D-ala) (middle of chain); Three disacharide linked murein units (pentapeptide crosslinked tetrapeptide (A2pm->D-ala) tetrapeptide corsslinked tetrapeptide (A2pm->D-ala)) (middle of chain); Two disacharide linked murein units, tetrapeptide corsslinked tetrapeptide (A2pm->D-ala) (middle of chain); Three disacharide linked murein units (tetrapeptide crosslinked tetrapeptide (A2pm->D-ala) & tetrapeptide corsslinked tetrapeptide (A2pm->D-ala)) (middle of chain); Two linked disacharide pentapeptide and tetrapeptide murein units (uncrosslinked, middle of chain); Two linked disacharide tetrapeptide murein units (uncrosslinked, middle of chain); Two linked disacharide tetrapeptide and tripeptide murein units (uncrosslinked, middle of chain); Two linked disacharide pentapeptide and tripeptide murein units (uncrosslinked, middle of chain); Melibiose; L-Methionine; Molybdate; Methanesulfonate; Nitrite; Nitrate; Nitric oxide; Oxaloacetate; Undecaprenyl diphosphate galactose-rhamnose-mannose-abequose-acetyl; Octanoate (n-C8:0).

Boundary reactions, extracellular space, both ways: Orotate; Phenylacetic acid; Phthiocerol dimycocerosate A (Mtb); (R)-Pantothenate; Propionate (n-C3:0); Phenylpropanoate; L-Prolinylglycine; Putrescine; Pyruvate; Sulfate; L-Valine; Spermidine; Urea; D-Ribose; Salmochelin-S4-Fe-III; Salmochelin-S4; D-Sorbitol; Shikimate; Sulfite; Sucrose; Sulfoacetate; Sulfoacetate; D-tartrate; L-tartrate; Thiamin; Trimethylamine; Trimethylamine N-oxide; Toluene; Trehalose; Thiosulfate; Tetradecenoate (n-C14:1); Phosphotyrosine; Uracil; Vanillin; Vanillate; Xylotriose; D-Xylose; Xylobiose; L-Xylulose.

Boundary reactions, cytosol, leaves the system: 2-Octaprenyl-6-hydroxyphenol; P-Cresol; 4-Hydroxy-benzyl alcohol; 5'-deoxyribose; Aminoacetaldehyde; Bis-molybdopterin guanine dinucleotide; Heme O; Siroheme.